Organism: Cardamine hirsuta
Source: MapMan bin assignment (PLAZA 5.0)

Genes assigned to this bin (1):
- CARHR045790

MapMan bin: Protein biosynthesis > translation elongation > eEF2 mRNA-translocation factor activity > mRNA-translocation factor (eEF2)
Identifier: 17.5.2.1
Parent bin: Protein biosynthesis > translation elongation > eEF2 mRNA-translocation factor activity
